UDP-alpha-D-xylose biosynthesis in Campylobacter avium LMG 24591

Class: Nucleotide-sugar biosynthesis. Proteins placed by automatic annotation (unreviewed entries).

Other members. Genes: CAV_0293 (A0A222MV81)
